One subsystem of EMBL GEMs Patulibacter minatonensis DSM 18081, a genome-scale metabolic model of Patulibacter minatonensis DSM 18081: 10 reactions and 5 genes.
The model file names no subsystems; reactions are grouped by the subsystem or pathway that their identifiers have in BiGG, VMH, KEGG or MetaCyc, so a group may be only a fragment of its pathway.

reaction | equation | compartment | EC | gene rule | PMID
Aldehyde dehydrogenase  propanal  NAD | H2O + NAD+ + Propanal => 2 H+ + NADH + Propionate (n-C3:0) | cytosol | - | WP_026911487.1 | -
Aldehyde dehydrogenase  aminoacetaldehyde  NAD | H2O + NAD+ + Aminoacetaldehyde => Glycine + H+ + NADH | cytosol | - | WP_026911487.1 | -
Aldehyde dehydrogenase  hexanal  NAD | H2O + NAD+ + Hexanal => 2 H+ + Hexanoate (n-C6:0) + NADH | cytosol | 1.2.1.3, 1.2.1.36, 1.2.1.48 | WP_026911487.1 | -
Arabinose reductase | L-Arabinose + H+ + NADPH <=> NADP+ + L Arabinitol | cytosol | 1.1.1.2, 1.1.1.21 | WP_026909664.1 | -
Gluconokinase | ATP + D Gluconate => 6-Phospho-D-gluconate + ADP + H+ | cytosol | 2.7.1.12 | WP_026912421.1 | -
Inositol catabolic reactions  lumped | ATP + 2-Inosose => ADP + Dihydroxyacetone phosphate + 2 H+ + Malonate semialdehyde | cytosol | - | - | -
Methyl cis aconitase | 2-Methylcitrate <=> Methylisocitrate | cytosol | - | - | -
Maltodextrin glucosidase  dextrin | 2 H2O + Dextrin => 2 D-Glucose | cytosol | - | WP_084270023.1 | -
B phosphoglucomutase | Beta D glucose 6 phosphate <=> Beta D Glucose 1 phosphate | cytosol | 5.4.2.6 | - | -
Tartrate decarboxylase | H+ + L-tartrate => CO2 + (R)-Glycerate | cytosol | 4.1.1.73 | WP_026912219.1 | -

Genes: WP_026911487.1, WP_026909664.1, WP_026912421.1, WP_084270023.1, WP_026912219.1

Subsystem: Carbohydrates and related molecules